Organism: Rhodococcus wratislaviensis. Proteins placed by automatic annotation (unreviewed entries).

Member: ethanolamine ammonia-lyase (EC 4.3.1.7). Genes: eutC (Rhow_008134, A0A402CJP5), eutB (Rhow_008133, A0A402CJW1)
  ethanolamine = acetaldehyde + NH4(+) [RHEA:15313]

Pathway: ethanolamine degradation (amine and polyamine degradation) in Rhodococcus wratislaviensis.
